# Long-term depression - Odobenus rosmarus divergens (Pacific walrus)
KEGG pathway oro04730
Organism: Odobenus rosmarus divergens (Pacific walrus) (Eukaryotes > Animals > Mammals > Carnivora)
Genes are placed on KEGG's reference pathway by orthology. The organism may not use every step.
Class: Organismal Systems > Nervous system

Interactions and regulation (reference wiring, genes placed by orthology):
  Key: -> activation, -| inhibition, => induced expression, =| repressed expression, --- binding, -+- dissociation, ..> indirect effect, -/- lost interaction, ... state change.
  NOS1 is linked to GUCY1A2 group (GUCY1A2, GUCY1A1, GUCY1B1, 101365290 [GUCY1B]) and HRAS group (HRAS, KRAS, NRAS, 101367134 [HRAS]) via Nitric oxide
  HRAS group -> BRAF/RAF1/ARAF
  BRAF/RAF1/ARAF -> MAP2K1/MAP2K2
  MAP2K1/MAP2K2 -> MAPK1/MAPK3
  MAPK1/MAPK3 -> PLA2G4B group (PLA2G4B, PLA2G4A, PLA2G4F, PLA2G4D, PLA2G4E)
  PLA2G4B group is linked to PRKCA/PRKCB/PRKCG via Arachidonate
  PRKCA/PRKCB/PRKCG is linked to CACNA1A via Calcium cation
  CACNA1A is linked to Calcium cation via PRKCA/PRKCB/PRKCG
  GUCY1A2 group is linked to PRKG2 via 3',5'-Cyclic GMP
  PRKG2 -> PPP1R17
  PPP1R17 -| PPP2R1B group (PPP2R1B, PPP2R1A, PPP2CB, PPP2CA)
  PPP2R1B group -| MAP2K1/MAP2K2; MAPK1/MAPK3; PRKCA/PRKCB/PRKCG
  GRID2 is linked to L-Glutamate (relation type not given)
  GNA12 group (GNA12, GNAO1, GNAZ, GNAI3, GNAI2, GNAI1, GNAS, GNA13, 105757053 [GNAS]) -> PLA2G4B group
  GNAQ/GNA11 -> PLCB3 group (PLCB3, PLCB2, PLCB4, PLCB1)
  PLCB3 group is linked to PRKCA/PRKCB/PRKCG via Diacylglycerol
  PLCB3 group is linked to ITPR1/ITPR2/ITPR3 via D-myo-Inositol 1,4,5-trisphosphate
  GRIA1/GRIA2/GRIA3 is linked to L-Glutamate (relation type not given)
  GRIA1/GRIA2/GRIA3 -> LYN
  LYN -> PRKCA/PRKCB/PRKCG
  RYR1 is linked to Calcium cation and CACNA1A via PRKCA/PRKCB/PRKCG
  CRH -> CRHR1
  CRHR1 -> GNA12 group
  IGF1 -> IGF1R
  IGF1R -> GNA12 group

Genes:
  PRKCA (101386060): protein kinase C alpha type [K02677; EC 2.7.11.13]
  101367134: GTPase HRas-like [K02833]
  HRAS (101372786): GTPase HRas isoform X1 [K02833]
  PPP2R1B (101362885): serine/threonine-protein phosphatase 2A 65 kDa regulatory subunit A beta isoform isoform X2 [K03456]
  PPP2R1A (101385466): serine/threonine-protein phosphatase 2A 65 kDa regulatory subunit A alpha isoform isoform X2 [K03456]
  CACNA1A (101378448): voltage-dependent P/Q-type calcium channel subunit alpha-1A isoform X1 [K04344]
  GNA12 (101371250): guanine nucleotide-binding protein subunit alpha-12 isoform X1 [K04346]
  BRAF (101377465): serine/threonine-protein kinase B-raf [K04365; EC 2.7.11.1]
  RAF1 (101372149): RAF proto-oncogene serine/threonine-protein kinase isoform X2 [K04366; EC 2.7.11.1]
  MAP2K1 (101365373): dual specificity mitogen-activated protein kinase kinase 1 isoform X1 [K04368; EC 2.7.12.2]
  MAP2K2 (101376586): dual specificity mitogen-activated protein kinase kinase 2 [K04369; EC 2.7.12.2]
  MAPK1 (101372573): mitogen-activated protein kinase 1 isoform X1 [K04371; EC 2.7.11.24]
  MAPK3 (101382213): mitogen-activated protein kinase 3 isoform X1 [K04371; EC 2.7.11.24]
  PPP2CB (101367482): serine/threonine-protein phosphatase 2A catalytic subunit beta isoform [K04382; EC 3.1.3.16]
  PPP2CA (101376533): serine/threonine-protein phosphatase 2A catalytic subunit alpha isoform [K04382; EC 3.1.3.16]
  GNAO1 (101376297): guanine nucleotide-binding protein G(o) subunit alpha isoform X1 [K04534]
  GNAZ (101382032): guanine nucleotide-binding protein G(z) subunit alpha [K04535]
  CRHR1 (101373186): corticotropin-releasing factor receptor 1 isoform X1 [K04578]
  GNAI3 (101367568): guanine nucleotide-binding protein G(k) subunit alpha [K04630]
  GNAI2 (101367936): guanine nucleotide-binding protein G(i) subunit alpha-2 isoform X1 [K04630]
  GNAI1 (101376186): guanine nucleotide-binding protein G(i) subunit alpha-1 isoform X1 [K04630]
  GNAS (101364060): guanine nucleotide-binding protein G(s) subunit alpha isoforms XLas isoform X1 [K04632]
  105757053: neuroendocrine secretory protein 55 [K04632]
  GNAQ (101384596): guanine nucleotide-binding protein G(q) subunit alpha [K04634]
  GNA11 (101385358): guanine nucleotide-binding protein subunit alpha-11 [K04635]
  GNA13 (101386508): guanine nucleotide-binding protein subunit alpha-13 isoform X1 [K04639]
  ITPR1 (101367743): inositol 1,4,5-trisphosphate receptor type 1 isoform X1 [K04958]
  ITPR2 (101377380): inositol 1,4,5-trisphosphate receptor type 2 [K04959]
  ITPR3 (101380808): inositol 1,4,5-trisphosphate receptor type 3 isoform X2 [K04960]
  RYR1 (101364655): ryanodine receptor 1 [K04961]
  IGF1R (101386211): insulin-like growth factor 1 receptor [K05087; EC 2.7.10.1]
  GRIA1 (101371613): LOW QUALITY PROTEIN: glutamate receptor 1 [K05197]
  GRIA2 (101377360): glutamate receptor 2 isoform X1 [K05198]
  GRIA3 (101365795): glutamate receptor 3 isoform X1 [K05199]
  GRID2 (101377715): glutamate receptor ionotropic, delta-2 isoform X1 [K05207]
  CRH (101366206): corticoliberin [K05256]
  IGF1 (101386334): insulin-like growth factor I isoform X1 [K05459]
  LYN (101383639): tyrosine-protein kinase Lyn isoform X1 [K05854; EC 2.7.10.2]
  PLCB3 (101375710): 1-phosphatidylinositol 4,5-bisphosphate phosphodiesterase beta-3 isoform X1 [K05858; EC 3.1.4.11]
  PLCB2 (101379806): 1-phosphatidylinositol 4,5-bisphosphate phosphodiesterase beta-2 [K05858; EC 3.1.4.11]
  PLCB4 (101386162): 1-phosphatidylinositol 4,5-bisphosphate phosphodiesterase beta-4 isoform X2 [K05858; EC 3.1.4.11]
  PLCB1 (101386750): 1-phosphatidylinositol 4,5-bisphosphate phosphodiesterase beta-1 isoform X1 [K05858; EC 3.1.4.11]
  KRAS (101370458): GTPase KRas isoform X2 [K07827]
  NRAS (101363525): GTPase NRas [K07828]
  PPP1R17 (101362710): protein phosphatase 1 regulatory subunit 17 [K08067]
  ARAF (101372839): serine/threonine-protein kinase A-Raf [K08845; EC 2.7.11.1]
  GUCY1A2 (101369879): guanylate cyclase soluble subunit alpha-2 [K12318; EC 4.6.1.2]
  GUCY1A1 (101381618): guanylate cyclase soluble subunit alpha-3 [K12318; EC 4.6.1.2]
  101365290: guanylate cyclase soluble subunit beta-2-like [K12319; EC 4.6.1.2]
  GUCY1B1 (101380641): guanylate cyclase soluble subunit beta-1 isoform X2 [K12319; EC 4.6.1.2]
  NOS1 (101375441): nitric oxide synthase, brain [K13240; EC 1.14.13.39]
  PLA2G4B (101362322): cytosolic phospholipase A2 beta [K16342; EC 3.1.1.4]
  PLA2G4A (101374803): cytosolic phospholipase A2 isoform X1 [K16342; EC 3.1.1.4]
  PLA2G4F (101377203): cytosolic phospholipase A2 zeta [K16342; EC 3.1.1.4]
  PLA2G4D (101377493): cytosolic phospholipase A2 delta [K16342; EC 3.1.1.4]
  PLA2G4E (101386671): cytosolic phospholipase A2 epsilon [K16342; EC 3.1.1.4]
  PRKG2 (101381093): cGMP-dependent protein kinase 2 isoform X1 [K19477; EC 2.7.11.12]
  PRKCB (101380879): protein kinase C beta type isoform X1 [K19662; EC 2.7.11.13]
  PRKCG (101363254): protein kinase C gamma type isoform X1 [K19663; EC 2.7.11.13]
